Ascorbate and aldarate metabolism - Pigmentiphaga sp. H8
KEGG pathway pig00053
Organism: Pigmentiphaga sp. H8 (Prokaryotes > Bacteria > Betaproteobacteria > Pigmentiphaga)
Genes are placed on KEGG's reference pathway by orthology. The organism may not use every step.
Class: Metabolism > Carbohydrate metabolism

## Reactions
* UDP-glucose => UDP-glucuronate. UDP-glucose + H2O + 2 NAD+ <=> UDP-glucuronate + 2 NADH + 2 H+ (R00286, EC 1.1.1.22). Catalysed by UDPglucose 6-dehydrogenase: EGT29_04145, EGT29_11265.
* L-Gulonate <=> L-Gulono-1,4-lactone. L-Gulono-1,4-lactone + H2O <=> L-Gulonate (R02933, EC 3.1.1.17). Catalysed by gluconolactonase: EGT29_13090, EGT29_18000, EGT29_18745, EGT29_24560, EGT29_26795.
* D-Glucuronolactone <=> D-Glucarate. D-Glucuronolactone + NAD+ + 2 H2O <=> D-Glucarate + NADH + H+ (R02957, EC 1.2.1.3). Catalysed by aldehyde dehydrogenase (NAD+): EGT29_08925, EGT29_10140, EGT29_10160, EGT29_24095.
* D-Glucarate <=> 5-Dehydro-4-deoxy-D-glucarate. D-Glucarate <=> 5-Dehydro-4-deoxy-D-glucarate + H2O (R02752, EC 4.2.1.40). Catalysed by glucarate dehydratase: gudD (EGT29_09385).
* 5-Dehydro-4-deoxy-D-glucarate <=> 2,5-Dioxopentanoate. 5-Dehydro-4-deoxy-D-glucarate <=> 2,5-Dioxopentanoate + H2O + CO2 (R02279, EC 4.2.1.41). Catalysed by 5-dehydro-4-deoxyglucarate dehydratase: kdgD (EGT29_27175).
* 2,5-Dioxopentanoate <=> 2-Oxoglutarate. 2,5-Dioxopentanoate + NADP+ + H2O <=> 2-Oxoglutarate + NADPH + H+ (R00264, EC 1.2.1.3). Catalysed by aldehyde dehydrogenase (NAD+): EGT29_08925, EGT29_10140, EGT29_10160, EGT29_24095.
* 5-Dehydro-4-deoxy-D-glucarate <=> 2-Hydroxy-3-oxopropanoate + Pyruvate. 5-Dehydro-4-deoxy-D-glucarate <=> Pyruvate + 2-Hydroxy-3-oxopropanoate (R02754, EC 4.1.2.20). Catalysed by 2-dehydro-3-deoxyglucarate aldolase: EGT29_26460.
* 2-Hydroxy-3-oxopropanoate + Pyruvate <=> 2-Dehydro-3-deoxy-D-glucarate (R03277, EC 4.1.2.20). Catalysed by 2-dehydro-3-deoxyglucarate aldolase: EGT29_26460.
* D-Glucarate <=> 2-Dehydro-3-deoxy-D-glucarate. D-Glucarate <=> 2-Dehydro-3-deoxy-D-glucarate + H2O (R08056, EC 4.2.1.40). Catalysed by glucarate dehydratase: gudD.
* L-Lyxonate => 2-Dehydro-3-deoxy-L-arabinonate. L-Lyxonate <=> 2-Dehydro-3-deoxy-L-arabinonate + H2O (R12761, EC 4.2.1.176). Catalysed by L-lyxonate dehydratase: EGT29_26810.
